MapMan bin: Amino acid metabolism > aspartate group amino acid biosynthesis > aspartate-derived amino acids > methionine > salvage pathway > acireductone dioxygenase (ARD)
Species: Physcomitrium patens
Database: MapMan bin assignment (MapMan store resource 542)
Identifier: 4.2.2.6.4.5
Parent bin: Amino acid metabolism > aspartate group amino acid biosynthesis > aspartate-derived amino acids > methionine > salvage pathway

Genes assigned to this bin (8):
pp3c10_22010v3.1, pp3c13_7640v3.1, pp3c14_23430v3.1, pp3c17_20510v3.1, pp3c1_40890v3.1, pp3c26_12570v3.1, pp3c3_4270v3.1, pp3c4_28680v3.1
